Pathway: RNA polymerase - Bulleidia sp. zg-1006
KEGG pathway bull03020
Organism: Bulleidia sp. zg-1006 (Prokaryotes > Bacteria > other Bacillota > Bulleidia)
Projected from a reference pathway through KEGG orthologs, so not all of it need apply to this organism.
Class: Genetic Information Processing > Transcription

Genes
JOS54_00375: DNA-directed RNA polymerase subunit beta [K03043; EC 2.7.7.6]
rpoC (JOS54_00380): DNA-directed RNA polymerase subunit beta' [K03046; EC 2.7.7.6]
JOS54_07120: DNA-directed RNA polymerase subunit alpha [K03040; EC 2.7.7.6]
rpoE (JOS54_01360): DNA-directed RNA polymerase subunit delta [K03048]
